Organism: Longibacter salinarum. Proteins placed by automatic annotation (unreviewed entries).

Member: cytochrome-c oxidase (EC 7.1.1.9). Genes: ctaD (CRI94_04835, A0A2A8D0N5)
  4 Fe(II)-[cytochrome c] + O2 + 8 H(+)(in) = 4 Fe(III)-[cytochrome c] + 2 H2O + 4 H(+)(out) [RHEA:11436]

Pathway: oxidative phosphorylation (energy metabolism) in Longibacter salinarum.
